Lactobacillus otakiensis DSM 19908 = JCM 15040 (Tjmoutinho/Lactobacillus): genome-scale metabolic model of Lentilactobacillus otakiensis DSM 19908 = JCM 15040
File 1423780.3.xml in the GitHub repository Tjmoutinho/Lactobacillus.

The model has 1058 reactions, 1150 metabolites and 732 genes. Metabolites by compartment: cytosol 1053, extracellular 97.
The model file names no subsystems; reactions are grouped by the subsystem or pathway that their identifiers have in BiGG, VMH, KEGG or MetaCyc, so a group may be only a fragment of its pathway.

Subsystems (reactions, genes):
- Reactions with no subsystem: 263, 272
- Transport: 102, 111
- Exchange and demand reactions: 98, 0
- Purine metabolism: 44, 52
- Pyrimidine metabolism: 40, 50
- Arginine and proline metabolism: 20, 18
- Glycine, serine and threonine metabolism: 19, 38
- Porphyrin and chlorophyll metabolism: 19, 7
- Glycolysis / Gluconeogenesis: 18, 36
- Fatty acid biosynthesis: 18, 5
- Cysteine and methionine metabolism: 15, 20
- Galactose metabolism: 14, 13
- Fatty acid elongation: 13, 5
- Pentose and glucuronate interconversions: 13, 29
- Histidine metabolism: 13, 14
- Phenylalanine, tyrosine and tryptophan biosynthesis: 13, 13
- Amino sugar and nucleotide sugar metabolism: 13, 18
- Pentose phosphate pathway: 13, 25
- Alanine, aspartate and glutamate metabolism: 12, 22
- Pantothenate and CoA biosynthesis: 11, 13
- One carbon pool by folate: 11, 9
- Pyruvate metabolism: 11, 25
- Ubiquinone and other terpenoid-quinone biosynthesis: 11, 10
- Glycerophospholipid metabolism: 9, 10
- Terpenoid backbone biosynthesis: 9, 12
- Nicotinate and nicotinamide metabolism: 9, 14
- Folate biosynthesis: 8, 6
- Primary bile acid biosynthesis: 8, 9
- Peptidoglycan biosynthesis: 7, 7
- Propanoate metabolism: 7, 14
- Lysine biosynthesis: 7, 4
- Vitamin B6 metabolism: 7, 6
- Glyoxylate and dicarboxylate metabolism: 7, 6
- Naphthalene degradation: 7, 11
- Starch and sucrose metabolism: 6, 4
- Thiamine metabolism: 6, 8
- Anthocyanin biosynthesis: 6, 2
- Glutathione metabolism: 5, 8
- Fructose and mannose metabolism: 5, 9
- Valine, leucine and isoleucine degradation: 5, 8
- Phenylalanine metabolism: 4, 12
- Streptomycin biosynthesis: 4, 6
- Atrazine degradation: 4, 2
- Geraniol degradation: 4, 5
- Steroid biosynthesis: 4, 2
- Retinol metabolism: 4, 12
- alpha-Linolenic acid metabolism: 3, 4
- Fatty Acid Degradation: 3, 15
- Lysine degradation: 3, 2
- Riboflavin metabolism: 3, 4
- Butanoate metabolism: 3, 5
- superpathway of chorismate metabolism: 3, 1
- Drug metabolism - cytochrome P450: 3, 10
- Valine, leucine and isoleucine biosynthesis: 3, 2
- Tryptophan metabolism: 3, 2
- Glycerolipid metabolism: 3, 16
- D-Glutamine and D-glutamate metabolism: 3, 3
- Benzoate degradation: 2, 5
- Limonene and pinene degradation: 2, 1
- Methane metabolism: 2, 4
- beta-Alanine metabolism: 2, 2
- Ascorbate and aldarate metabolism: 2, 3
- Taurine and hypotaurine metabolism: 2, 5
- Inositol phosphate metabolism: 2, 1
- Arachidonic acid metabolism: 2, 1
- Ether lipid metabolism: 2, 2
- Polycyclic aromatic hydrocarbon degradation: 2, 1
- Chloroalkane and chloroalkene degradation: 2, 10
- Carbon fixation in photosynthetic organisms: 2, 4
- D-Alanine metabolism: 2, 2
- Carotenoid biosynthesis: 2, 2
- Zeatin biosynthesis: 2, 1
- Drug metabolism - other enzymes: 2, 2
- Tyrosine metabolism: 2, 14
- glycine betaine biosynthesis IV (from glycine): 2, 0
- S-adenosyl-L-methionine cycle I: 1, 1
- homospermidine biosynthesis: 1, 1
- (aminomethyl)phosphonate degradation: 1, 2
- Tropane, piperidine and pyridine alkaloid biosynthesis: 1, 1
- Phosphonate and phosphinate metabolism: 1, 1
- pyruvate fermentation to opines: 1, 1
- L-proline biosynthesis II (from arginine): 1, 2
- poly(ribitol phosphate) wall teichoic acid biosynthesis I (B. subtilis): 1, 1
- Sphingolipid metabolism: 1, 1
- fructan biosynthesis: 1, 2
- glycerol degradation I: 1, 1
- citrate lyase activation: 1, 1
- Clavulanic acid biosynthesis: 1, 4
- Aminobenzoate degradation: 1, 1
- acetyl-CoA fermentation to butanoate II: 1, 4
- Synthesis and degradation of ketone bodies: 1, 1
- Lipoic acid metabolism: 1, 5
- succinoglycan biosynthesis: 1, 2
- Flavone and flavonol biosynthesis: 1, 2
- rubber biosynthesis: 1, 1
- Nitrogen metabolism: 1, 1
- sophoraflavanone G biosynthesis: 1, 1
- heterolactic fermentation: 1, 4
- ATP biosynthesis: 1, 6
- Citrate cycle (TCA cycle): 1, 2
- Lipopolysaccharide biosynthesis: 1, 2
- superpathway of methylglyoxal degradation: 1, 3
- dibenzothiophene desulfurization: 1, 1
- Toluene degradation: 1, 4
- Cyanoamino acid metabolism: 1, 1
- Metabolism of xenobiotics by cytochrome P450: 1, 10
- Glycosphingolipid biosynthesis - ganglio series: 1, 2
- L-lysine biosynthesis V: 1, 1
- Sesquiterpenoid and triterpenoid biosynthesis: 1, 2
- Styrene degradation: 1, 1
- C5-Branched dibasic acid metabolism: 1, 1
- sedoheptulose bisphosphate bypass: 1, 3
- pentose phosphate pathway (oxidative branch) I: 1, 1
- superpathway of pentose and pentitol degradation: 1, 2
- L-leucine degradation I: 1, 0
- superpathway of ergosterol biosynthesis I: 1, 0
- L-isoleucine degradation I: 1, 0
- enterobacterial common antigen biosynthesis: 1, 0

Biomass reaction GramPositiveBiomass auto biomass: 41.2914 ATP + 0.00793966 NAD + 0.00793966 NADP + 0.00793966 CoA + 0.00793966 FAD + 0.00793966 Pyridoxal phosphate + 0.00793966 S-Adenosyl-L-methionine + 0.261005 L-Glutamate + 0.00793966 Heme + 0.00793966 Mn2+ + 0.409331 Glycine + 0.00793966 Zn2+ + 0.267561 L-Alanine + 0.0424026 GTP + 0.323695 L-Lysine + 0.148326 L-Aspartate + 0.00793966 GSH + 0.00793966 Sulfate + 0.193398 L-Arginine + 0.0261242 CTP + 0.261005 L-Glutamine + 0.216753 L-Serine + 0.00793966 TPP + 0.00793966 Cu2+ + 0.113498 L-Methionine + 0.0282247 UTP + 0.00793966 Ca2+ + 0.0544956 L-Tryptophan + 0.176189 L-Phenylalanine + 41.257 H+ + 0.11104 L-Tyrosine + 0.056954 L-Cysteine + 0.00793966 Tetrahydrofolate + 0.00793966 Cl- + 0.34746 L-Leucine + 0.0154937 dATP + 0.00793966 Putrescine + 0.0819482 L-Histidine + 0.161028 L-Proline + 0.148326 L-Asparagine + 0.00793966 Co2+ + 0.307716 L-Valine + 0.186842 L-Threonine + 0.00793966 Calomide + 0.00793966 10-Formyltetrahydrofolate + 0.00793966 K+ + 0.00793966 Riboflavin + 0.0113818 dGTP + 0.00793966 Mg + 0.00793966 Spermidine + 0.270429 L-Isoleucine + 0.00793966 5-Methyltetrahydrofolate + 0.0113818 dCTP + 0.0154937 TTP + 0.00793966 Siroheme + 0.00180606 Bactoprenyl diphosphate + 0.00793966 Fe2+ + 0.00793966 fe3 + 0.00180606 tcam + 0.00793966 ACP + 0.00793966 2-Demethylmenaquinone 8 + 0.00793966 Menaquinone 8 + 0.00858713 phosphatidylethanolamine dioctadecanoyl + 0.00858713 Phosphatidylglycerol dioctadecanoyl + 0.00793966 Ubiquinone-8 + 0.00180606 Peptidoglycan polymer (n subunits) + 0.00180606 glycerol teichoic acid (n=45), linked, unsubstituted + 0.00180606 glycerol teichoic acid (n=45), linked, D-ala substituted + 0.00180606 glycerol teichoic acid (n=45), linked, glucose substituted + 0.00858713 Diisoheptadecanoylphosphatidylethanolamine + 0.00858713 Dianteisoheptadecanoylphosphatidylethanolamine + 0.00858713 Diisoheptadecanoylphosphatidylglycerol + 0.00858713 Dianteisoheptadecanoylphosphatidylglycerol + 0.00180606 Stearoyllipoteichoic acid (n=24), linked, unsubstituted + 0.00180606 Isoheptadecanoyllipoteichoic acid (n=24), linked, unsubstituted + 0.00180606 Anteisoheptadecanoyllipoteichoic acid (n=24), linked, unsubstituted + 0.00180606 Stearoyllipoteichoic acid (n=24), linked, glucose substituted + 0.00180606 Isoheptadecanoyllipoteichoic acid (n=24), linked, glucose substituted + 0.00180606 Anteisoheptadecanoyllipoteichoic acid (n=24), linked, glucose substituted + 0.00180606 Stearoyllipoteichoic acid (n=24), linked, N-acetyl-D-glucosamine + 0.00180606 Isoheptadecanoyllipoteichoic acid (n=24), linked, N-acetyl-D-glucosamine + 0.00180606 Anteisoheptadecanoyllipoteichoic acid (n=24), linked, N-acetyl-D-glucosamine + 0.00180606 Stearoyllipoteichoic acid (n=24), linked, D-alanine substituted + 0.00180606 Isoheptadecanoyllipoteichoic acid (n=24), linked, D-alanine substituted + 0.00180606 Anteisoheptadecanoyllipoteichoic acid (n=24), linked, D-alanine substituted + 0.00858713 Stearoylcardiolipin (B. subtilis) + 0.00858713 Isoheptadecanoylcardiolipin (B. subtilis) + 0.00858713 Anteisoheptadecanoylcardiolipin (B. subtilis) + Protein biosynthesis + DNA replication + RNA transcription => 45.354 H2O + 41.257 ADP + 41.2491 Phosphate + 0.184897 PPi + 0.00793966 Dimethylbenzimidazole + 0.00793966 Cobinamide + Biomass + 0.00793966 apo-ACP + 0.00722423 Peptidoglycan polymer (n-1 subunits)